A KEGG organism pathway
Organism: Granulosicoccus antarcticus (Prokaryotes > Bacteria > other Gammaproteobacteria > Granulosicoccus)
The steps and any description are KEGG's general ones. This genome's genes are matched to them by orthology.

Reaction sequence 1:
Step 1: Phosphoenolpyruvate + D-Erythrose 4-phosphate => 2-Dehydro-3-deoxy-D-arabino-heptonate 7-phosphate. Phosphoenolpyruvate + D-Erythrose 4-phosphate + H2O <=> 2-Dehydro-3-deoxy-D-arabino-heptonate 7-phosphate + Orthophosphate (R01826, EC 2.5.1.54). Catalysed by 3-deoxy-7-phosphoheptulonate synthase: aroF (IMCC3135_22260), aroG_1 (IMCC3135_27835), aroG_2 (IMCC3135_29295).
Step 2: 2-Dehydro-3-deoxy-D-arabino-heptonate 7-phosphate => 3-Dehydroquinate. 2-Dehydro-3-deoxy-D-arabino-heptonate 7-phosphate <=> 3-Dehydroquinate + Orthophosphate (R03083, EC 4.2.3.4). Catalysed by 3-dehydroquinate synthase: aroB_1 (IMCC3135_05080), aroB_2 (IMCC3135_09500).
Step 3: 3-Dehydroquinate <=> 3-Dehydroshikimate. 3-Dehydroquinate <=> 3-Dehydroshikimate + H2O (R03084, EC 4.2.1.10). Catalysed by 3-dehydroquinate dehydratase II: aroQ (IMCC3135_06575).
Step 4: 3-Dehydroshikimate <=> Shikimate. Shikimate + NADP+ <=> 3-Dehydroshikimate + NADPH + H+ (R02413, EC 1.1.1.25). Catalysed by shikimate dehydrogenase: aroE (IMCC3135_06635).
Step 5: Shikimate => Shikimate 3-phosphate. ATP + Shikimate <=> ADP + Shikimate 3-phosphate (R02412, EC 2.7.1.71). Catalysed by shikimate kinase: aroK (IMCC3135_05085).
Step 6: Shikimate 3-phosphate <=> 5-O-(1-Carboxyvinyl)-3-phosphoshikimate. Phosphoenolpyruvate + Shikimate 3-phosphate <=> Orthophosphate + 5-O-(1-Carboxyvinyl)-3-phosphoshikimate (R03460, EC 2.5.1.19). Catalysed by 3-phosphoshikimate 1-carboxyvinyltransferase: aroA (IMCC3135_25715).
Step 7: 5-O-(1-Carboxyvinyl)-3-phosphoshikimate => Chorismate. 5-O-(1-Carboxyvinyl)-3-phosphoshikimate <=> Chorismate + Orthophosphate (R01714, EC 4.2.3.5). Catalysed by chorismate synthase: aroC (IMCC3135_26525).

Reaction sequence 2:
Step 1: Chorismate => Anthranilate. Chorismate + Ammonia <=> Anthranilate + Pyruvate + H2O (R00985, EC 4.1.3.27). Catalysed by anthranilate synthase component I: trpE (IMCC3135_07925); anthranilate synthase component II: trpG (IMCC3135_07930). Alternatively: Chorismate + L-Glutamine <=> Anthranilate + Pyruvate + L-Glutamate (R00986, EC 4.1.3.27). Catalysed by anthranilate synthase component I: trpE; anthranilate synthase component II: trpG.
Step 2: Anthranilate <=> N-(5-Phospho-D-ribosyl)anthranilate. N-(5-Phospho-D-ribosyl)anthranilate + Diphosphate <=> Anthranilate + 5-Phospho-alpha-D-ribose 1-diphosphate (R01073, EC 2.4.2.18). Catalysed by anthranilate phosphoribosyltransferase: trpD_2 (IMCC3135_07935).
Step 3: N-(5-Phospho-D-ribosyl)anthranilate <=> 1-(2-Carboxyphenylamino)-1-deoxy-D-ribulose 5-phosphate (R03509, EC 5.3.1.24). Catalysed by phosphoribosylanthranilate isomerase: trpF (IMCC3135_26395).
Step 4: 1-(2-Carboxyphenylamino)-1-deoxy-D-ribulose 5-phosphate <=> Indoleglycerol phosphate. 1-(2-Carboxyphenylamino)-1-deoxy-D-ribulose 5-phosphate <=> Indoleglycerol phosphate + CO2 + H2O (R03508, EC 4.1.1.48). Catalysed by indole-3-glycerol phosphate synthase: trpC (IMCC3135_07940).
Step 5: Indoleglycerol phosphate <=> L-Tryptophan. L-Serine + Indoleglycerol phosphate <=> L-Tryptophan + D-Glyceraldehyde 3-phosphate + H2O (R02722, EC 4.2.1.20). Catalysed by tryptophan synthase alpha chain: trpA (IMCC3135_26385); tryptophan synthase beta chain: trpB (IMCC3135_26390).

Reaction sequence 3:
Step 1: Chorismate <=> Prephenate (R01715, EC 5.4.99.5). Catalysed by chorismate mutase / prephenate dehydratase: pheA (IMCC3135_25835).
Step 2: Prephenate <=> 3-(4-Hydroxyphenyl)pyruvate. Prephenate + NAD+ <=> 3-(4-Hydroxyphenyl)pyruvate + CO2 + NADH + H+ (R01728, EC 1.3.1.12). Catalysed by prephenate dehydrogenase: tyrA (IMCC3135_25830).
Step 3: 3-(4-Hydroxyphenyl)pyruvate <=> L-Tyrosine. L-Tyrosine + 2-Oxoglutarate <=> 3-(4-Hydroxyphenyl)pyruvate + L-Glutamate (R00734, EC 2.6.1.1, 2.6.1.9). Catalysed by aspartate aminotransferase: IMCC3135_05675; aspartate aminotransferase: tyrB_1 (IMCC3135_09695), tyrB_2 (IMCC3135_21520); histidinol-phosphate aminotransferase: hisC_1 (IMCC3135_00680), hisC_2 (IMCC3135_04185).

Further reactions:
* Prephenate => Phenylpyruvate. Prephenate <=> Phenylpyruvate + H2O + CO2 (R01373, EC 4.2.1.51, 4.2.1.91). Catalysed by cyclohexadienyl dehydratase: pheC (IMCC3135_21515); chorismate mutase / prephenate dehydratase: pheA.
* Phenylpyruvate <=> L-Phenylalanine. L-Phenylalanine + 2-Oxoglutarate <=> Phenylpyruvate + L-Glutamate (R00694, EC 2.6.1.1, 2.6.1.9). Catalysed by aspartate aminotransferase: IMCC3135_05675; aspartate aminotransferase: tyrB_1, tyrB_2; histidinol-phosphate aminotransferase: hisC_1, hisC_2.
* L-Arogenate => L-Phenylalanine. L-Arogenate <=> L-Phenylalanine + H2O + CO2 (R00691, EC 4.2.1.51, 4.2.1.91). Catalysed by cyclohexadienyl dehydratase: pheC; chorismate mutase / prephenate dehydratase: pheA.
* Indoleglycerol phosphate <=> Indole. Indoleglycerol phosphate <=> Indole + D-Glyceraldehyde 3-phosphate (R02340, EC 4.2.1.20). Catalysed by tryptophan synthase alpha chain: trpA; tryptophan synthase beta chain: trpB.
* Indole => L-Tryptophan. L-Serine + Indole <=> L-Tryptophan + H2O (R00674, EC 4.2.1.20). Catalysed by tryptophan synthase alpha chain: trpA; tryptophan synthase beta chain: trpB.

Name of this pathway: Phenylalanine, tyrosine and tryptophan biosynthesis - Granulosicoccus antarcticus
KEGG pathway gai00400
Class: Metabolism > Amino acid metabolism

Modules complete in this genome:
* Shikimate pathway, phosphoenolpyruvate + erythrose-4P => chorismate (M00022)
* Tryptophan biosynthesis, chorismate => tryptophan (M00023)
